L-citrulline degradation

Organism: Zea mays HP301
Source: MaizeGDB_E2P2_HP301 E2P2 pathway table (computationally predicted pathway/genome database)

Reaction steps:
1. H+ + L-citrulline + phosphate <=> L-ornithine + carbamoyl phosphate (EC 2.1.3.3; ORNCARBAMTRANSFER-RXN)
   enzyme: ornithine carbamoyltransferase, encoded by Zm00027ab127440, Zm00027ab163850, Zm00027ab191210, Zm00027ab256590, Zm00027ab286280, Zm00027ab408650, Zm00027ab411390
2. carbamoyl phosphate + ADP <=> carbamate + ATP (EC 2.7.2; RXN-14196)
   no enzyme is linked to this step in the database
3. carbamate + 2 H+ => CO2 + ammonium (EC 4.2.1.104; RXN0-5222; spontaneous)

Genes (7): Zm00027ab127440, Zm00027ab163850, Zm00027ab191210, Zm00027ab256590, Zm00027ab286280, Zm00027ab408650, Zm00027ab411390

Identifier: CITRULLINE-DEG-PWY
Pathway class: Other Amino Acid Degradation
Evidence in the reference record: computational

Summary (from the reference record of this pathway):
General background: The citrulline degradation pathway is widely distributed among prokaryotic organisms but occurs also in eukaryotic organisms, often associated with the degradation of arginine into citrulline (e.g. arginine degradation VI (arginase 2 pathway)). About the pathway: The enzymes of this pathway, as well as arginine deiminase, have also been found in Arabidopsis thaliana, and it was shown that Arabidopsis chloroplasts can metabolize arginine and citrulline all the way to CO2. However, since Arabidopsis rarely encounters exogenous citrulline, it is thought that in this organism the pathway may serve as a means for extracting nitrogen from endogenous sources [PMID 8278506]. Organisms that employ this pathway use the enzyme ornithine carbamoyltransferase to convert L-citrulline to L-ornithine and carbamoyl-phosphate. The latter is then broken into ammonia and CO2 in an ATP-forming reaction, catalyzed by the enzyme carbamate kinase. The ornithine carbamoyltransferase (OTC) has been identified from a T-DNA-tagged mutant of Arabidopsis and has been shown to be encoded by a gene that overlaps with another, unrelated gene (AUL1), one of the rare cases of gene convergence observed in Arabidopsis [PMID 10561504]. Ornithine carbamoyltransferase has also been cloned from other plant sources such as Pisum sativum [PMID 8914525] and Canavalia lineata [PMID 10987149] [PMID 11575720].
